Pathway: Folate biosynthesis - Desulfobacca acetoxidans
KEGG pathway dao00790
Organism: Desulfobacca acetoxidans (Prokaryotes > Bacteria > Thermodesulfobacteriota > Desulfobacca)
Genes are placed on KEGG's reference pathway by orthology. The organism may not use every step.
Only part of this genome's gene assignments is listed here.
Class: Metabolism > Metabolism of cofactors and vitamins

Tetrahydrofolate biosynthesis, GTP => THF (module M00126, partly present):
(1) GTP => Formamidopyrimidine nucleoside triphosphate. GTP + H2O <=> Formamidopyrimidine nucleoside triphosphate (R00428, EC 3.5.4.16). Catalysed by GTP cyclohydrolase IB: Desac_1417.
(2) Formamidopyrimidine nucleoside triphosphate => 2,5-Diaminopyrimidine nucleoside triphosphate. Formamidopyrimidine nucleoside triphosphate + H2O <=> 2,5-Diaminopyrimidine nucleoside triphosphate + Formate (R05046, EC 3.5.4.16). Catalysed by GTP cyclohydrolase IB: Desac_1417.
(3) 2,5-Diaminopyrimidine nucleoside triphosphate <=> 2,5-Diamino-6-(5'-triphosphoryl-3',4'-trihydroxy-2'-oxopentyl)-amino-4-oxopyrimidine (R05048, EC 3.5.4.16). Catalysed by GTP cyclohydrolase IB: Desac_1417.
(4) 2,5-Diamino-6-(5'-triphosphoryl-3',4'-trihydroxy-2'-oxopentyl)-amino-4-oxopyrimidine => 7,8-Dihydroneopterin 3'-triphosphate. 7,8-Dihydroneopterin 3'-triphosphate + H2O <=> 2,5-Diamino-6-(5'-triphosphoryl-3',4'-trihydroxy-2'-oxopentyl)-amino-4-oxopyrimidine (R04639, EC 3.5.4.16). Catalysed by GTP cyclohydrolase IB: Desac_1417.
(5) 7,8-Dihydroneopterin 3'-triphosphate => Dihydroneopterin phosphate. Reaction R04638.
(6) Dihydroneopterin phosphate => 7,8-Dihydroneopterin. Reaction R04621.
- Alternative to steps 5-6: 7,8-Dihydroneopterin 3'-triphosphate => 7,8-Dihydroneopterin. 7,8-Dihydroneopterin 3'-triphosphate + 3 H2O <=> 7,8-Dihydroneopterin + 3 Orthophosphate (R04620, EC 3.1.3.1). Catalysed by alkaline phosphatase: Desac_0116, Desac_0670.
(7) 7,8-Dihydroneopterin => 6-(Hydroxymethyl)-7,8-dihydropterin. Reaction R03504.
(8) 6-(Hydroxymethyl)-7,8-dihydropterin => 6-Hydroxymethyl-7,8-dihydropterin diphosphate. ATP + 6-(Hydroxymethyl)-7,8-dihydropterin <=> AMP + 6-Hydroxymethyl-7,8-dihydropterin diphosphate (R03503, EC 2.7.6.3). Catalysed by 2-amino-4-hydroxy-6-hydroxymethyldihydropteridine diphosphokinase: Desac_2495.
(9) From the product of step 7: 6-(Hydroxymethyl)-7,8-dihydropterin => Dihydropteroate. 6-(Hydroxymethyl)-7,8-dihydropterin + 4-Aminobenzoate <=> Dihydropteroate + H2O (R03066, EC 2.5.1.15). Catalysed by dihydropteroate synthase: Desac_1476.
(10) From the product of step 8: 6-Hydroxymethyl-7,8-dihydropterin diphosphate => Dihydropteroate. 6-Hydroxymethyl-7,8-dihydropterin diphosphate + 4-Aminobenzoate <=> Diphosphate + Dihydropteroate (R03067, EC 2.5.1.15). Catalysed by dihydropteroate synthase: Desac_1476.
(11) Dihydropteroate => Dihydrofolate. ATP + Dihydropteroate + L-Glutamate <=> ADP + Orthophosphate + Dihydrofolate (R02237, EC 6.3.2.12, 6.3.2.17). Catalysed by dihydrofolate synthase / folylpolyglutamate synthase: Desac_1027.
(12) Dihydrofolate <=> Tetrahydrofolate. Reaction R00936 or R00939.

PreQ1 biosynthesis, GTP => 7-Aminomethyl-7-deazaguanine (module M00988, partly present):
(1) GTP => Formamidopyrimidine nucleoside triphosphate. Reaction R00428 (Desac_1417), as in step 1 of module M00126.
(2) Formamidopyrimidine nucleoside triphosphate => 2,5-Diaminopyrimidine nucleoside triphosphate. Reaction R05046 (Desac_1417), as in step 2 of module M00126.
(3) 2,5-Diaminopyrimidine nucleoside triphosphate => 2,5-Diamino-6-(5'-triphosphoryl-3',4'-trihydroxy-2'-oxopentyl)-amino-4-oxopyrimidine. Reaction R05048 (Desac_1417), as in step 3 of module M00126.
(4) 2,5-Diamino-6-(5'-triphosphoryl-3',4'-trihydroxy-2'-oxopentyl)-amino-4-oxopyrimidine => 7,8-Dihydroneopterin 3'-triphosphate. Reaction R04639 (Desac_1417), as in step 4 of module M00126.
(5) 7,8-Dihydroneopterin 3'-triphosphate => 6-Carboxy-5,6,7,8-tetrahydropterin. 7,8-Dihydroneopterin 3'-triphosphate + H2O <=> 6-Carboxy-5,6,7,8-tetrahydropterin + Acetaldehyde + Triphosphate (R09959, EC 4.1.2.50). Catalysed by 6-pyruvoyltetrahydropterin/6-carboxytetrahydropterin synthase: Desac_0711.
(6) 6-Carboxy-5,6,7,8-tetrahydropterin => 7-Carboxy-7-carbaguanine. 6-Carboxy-5,6,7,8-tetrahydropterin <=> 7-Carboxy-7-carbaguanine + Ammonia (R10002, EC 4.3.99.3). Catalysed by 7-carboxy-7-deazaguanine synthase: Desac_2153.
(7) 7-Carboxy-7-carbaguanine => 7-Cyano-7-carbaguanine. 2 ATP + Ammonia + 7-Carboxy-7-carbaguanine <=> 2 AMP + 2 Diphosphate + 7-Cyano-7-carbaguanine (R09978, EC 6.3.4.20). Catalysed by 7-cyano-7-deazaguanine synthase: Desac_2152.
(8) 7-Cyano-7-carbaguanine => 7-Aminomethyl-7-carbaguanine. Reaction R07605.

Further reactions:
- GTP => 2,5-Diamino-6-(5-phospho-D-ribosylamino)pyrimidin-4(3H)-one. GTP + 4 H2O <=> Formate + 2,5-Diamino-6-(5-phospho-D-ribosylamino)pyrimidin-4(3H)-one + 2 Orthophosphate (R00425, EC 3.5.4.25). Catalysed by 3,4-dihydroxy 2-butanone 4-phosphate synthase / GTP cyclohydrolase II: Desac_2612.
- 7,8-Dihydroneopterin 3'-triphosphate => 6-Pyruvoyltetrahydropterin. 7,8-Dihydroneopterin 3'-triphosphate <=> 6-Pyruvoyltetrahydropterin + Triphosphate (R04286, EC 4.2.3.12). Catalysed by 6-pyruvoyltetrahydropterin/6-carboxytetrahydropterin synthase: Desac_0711.
- GTP => (8S)-3',8-Cyclo-7,8-dihydroguanosine 5'-triphosphate. GTP + S-Adenosyl-L-methionine + Reduced acceptor <=> (8S)-3',8-Cyclo-7,8-dihydroguanosine 5'-triphosphate + 5'-Deoxyadenosine + L-Methionine + Acceptor (R09394, EC 4.1.99.22). Catalysed by GTP 3',8-cyclase: Desac_0190.
- (8S)-3',8-Cyclo-7,8-dihydroguanosine 5'-triphosphate => Precursor Z. (8S)-3',8-Cyclo-7,8-dihydroguanosine 5'-triphosphate + H2O <=> Precursor Z + Diphosphate (R11372, EC 4.6.1.17). Catalysed by cyclic pyranopterin monophosphate synthase: Desac_1824.
- Adenylated molybdopterin => Molybdoenzyme molybdenum cofactor. Adenylated molybdopterin + Molybdate <=> Molybdoenzyme molybdenum cofactor + AMP + H2O (R09735, EC 2.10.1.1). Catalysed by molybdopterin molybdotransferase: Desac_1631, Desac_2837.
- 4-(beta-D-Ribofuranosyl)aniline 5'-phosphate + 6-Hydroxymethyl-7,8-dihydropterin diphosphate => N-[(7,8-Dihydropterin-6-yl)methyl]-4-(beta-D-ribofuranosyl)aniline 5'-phosphate. 6-Hydroxymethyl-7,8-dihydropterin diphosphate + 4-(beta-D-Ribofuranosyl)aniline 5'-phosphate <=> N-[(7,8-Dihydropterin-6-yl)methyl]-4-(beta-D-ribofuranosyl)aniline 5'-phosphate + Diphosphate (R10339, EC 2.5.1.105). Catalysed by 7,8-dihydropterin-6-yl-methyl-4-(beta-D-ribofuranosyl)aminobenzene 5'-phosphate synthase: Desac_0140, Desac_0680.
- Tetrahydrofolate <=> THF-L-glutamate. ATP + Tetrahydrofolate + L-Glutamate <=> ADP + Orthophosphate + THF-L-glutamate (R00942, EC 6.3.2.17). Catalysed by dihydrofolate synthase / folylpolyglutamate synthase: Desac_1027.
- Molybdoenzyme molybdenum cofactor => Cytidylyl molybdenum cofactor. Molybdoenzyme molybdenum cofactor + CTP <=> Cytidylyl molybdenum cofactor + Diphosphate (R11582, EC 2.7.7.76). Catalysed by molybdenum cofactor cytidylyltransferase: Desac_0921.
- Chorismate => 4-Amino-4-deoxychorismate. Chorismate + L-Glutamine <=> 4-Amino-4-deoxychorismate + L-Glutamate (R01716, EC 2.6.1.85). Catalysed by para-aminobenzoate synthetase component II: Desac_2573; para-aminobenzoate synthetase component I: Desac_2572.
- THF-polyglutamate <=> THF-polyglutamate. ATP + THF-polyglutamate(n) + L-Glutamate <=> ADP + Orthophosphate + THF-polyglutamate(n+1) (R04241, EC 6.3.2.17). Catalysed by dihydrofolate synthase / folylpolyglutamate synthase: Desac_1027.
